Organism: Medicago truncatula
Source: MapMan bin assignment (PLAZA 5.0)

Genes assigned to this bin (1):
- Medtr2g096090

MapMan bin: RNA processing > ribonuclease activities > RNA-dependent RNase P complex > component RPP30/POP2
Identifier: 16.6.3.2
Parent bin: RNA processing > ribonuclease activities > RNA-dependent RNase P complex
